A KEGG organism pathway
Organism: Azotobacter chroococcum (Prokaryotes > Bacteria > other Gammaproteobacteria > Azotobacter)
Derived from the reference map by orthology, which does not show that the pathway is active here.

## Genes
- alg8 (Achr_31190): alginate biosynthesis protein Alg8 [K19290; EC 2.4.1.33]
- alg44 (Achr_31200): alginate biosynthesis protein Alg44 [K19291; EC 2.4.1.33]
- algI (Achr_31260): Alginate O-acetyl transferase [K19294]
- algV (Achr_31270): Alginate biosynthesis protein AlgV [K19295]
- algF (Achr_31280): Alginate biosynthesis protein AlgF [K19296]
- algX (Achr_31240): Alginate biosynthesis protein AlgX (Precursor) [K19293]
- nifP (Achr_1510): nitrogen fixation serine O-acetyltransferase (cysE1) [K00640; EC 2.3.1.30]
- cysE2 (Achr_10030): Serine O-acetyltransferase [K00640; EC 2.3.1.30]
- cysE3 (Achr_24350): Serine O-acetyltransferase [K00640; EC 2.3.1.30]
- Achr_2570: Acyltransferase 3 [K16568]

Name of this pathway: Exopolysaccharide biosynthesis - Azotobacter chroococcum
KEGG pathway acx00543
Class: Metabolism > Glycan biosynthesis and metabolism
